Cell wall organisation > hemicellulose > xylan > biosynthesis > galacturonosyltransferase
Phyllostachys edulis, MapMan bin assignment (PLAZA 5.0)

Identifier: 21.2.2.1.1
Parent bin: Cell wall organisation > hemicellulose > xylan > biosynthesis

Genes assigned to this bin (11):
PH02Gene00010, PH02Gene15697, PH02Gene14756, PH02Gene22886, PH02Gene01089, PH02Gene09758, PH02Gene07329, PH02Gene40623, PH02Gene04874, PH02Gene34421, PH02Gene02082
